2490633.3 (emmamglass/ProbioticsAndWomensHealth): Purine metabolism
Organism: Streptococcus periodonticum
78 reactions and 70 genes.
The model file names no subsystems; reactions are grouped by the subsystem or pathway that their identifiers have in BiGG, VMH, KEGG or MetaCyc, so a group may be only a fragment of its pathway.
Identifiers like sanc:SANR_0013 are KEGG genes, often of other species, which seem to stand in for this genome's matching genes.

reaction | equation | compartment | EC | gene rule | PMID
rxn32386_c: Diphosphate 5-Phospho-Alpha-D-Ribosyltransferase | Guanine + PRPP → GMP + PPi + H+ | cytosol | 2.4.2.22, 2.4.2.7, 2.4.2.8 | sanc:SANR_0013 or pchi:PC41400_10305 or sang:SAIN_0647 or spei:EHW89_04310 or syf:Synpcc7942_2454 | -
rxn30908_c: 5'-AMP nucleotidase | H2O + GMP ⇌ Guanosine + Phosphate | cytosol | 3.1.3.5 | bih:BIP78_1623 or spei:EHW89_09125 or soi:I872_02635 or bcir:C2I06_22655 | -
rxn00837_c: Inosine-5'-Phosphate:Nadp+ Oxidoreductase (Aminating) | NADPH + 2 H+ + GMP → NADP + NH3 + IMP | cytosol | 1.6.6.8, 1.7.1.7 | spei:EHW89_04305 | -
rxn30907_c: 5'-AMP nucleotidase | H2O + IMP ⇌ Inosine + Phosphate | cytosol | 3.1.3.5, 3.1.3.99 | bih:BIP78_1623 or spei:EHW89_09125 or soi:I872_02635 or bcir:C2I06_22655 | -
rxn27944_c: IMP dehydrogenase | H2O + NAD + IMP ⇌ NADH + H+ + XMP | cytosol | 1.1.1.205 | fte:Fluta_0943 or spei:EHW89_09280 or ptq:P700755_002655 | -
rxn33762_c: Xanthosine 5'-Phosphate Phosphohydrolase | H2O + XMP → Xanthosine + Phosphate | cytosol | 3.1.3.5 | bih:BIP78_1623 or spei:EHW89_09125 or soi:I872_02635 or bcir:C2I06_22655 | -
rxn27919_c: Gmp Synthetase | ATP + NH3 + XMP → PPi + AMP + 3 H+ + GMP | cytosol | 6.3.4.1, 6.3.5.2 | spei:EHW89_04475 | -
rxn32176_c: Guanylate Kinase | ATP + H+ + GMP ⇌ ADP + GDP | cytosol | 2.7.4.8 | spei:EHW89_01885 | -
rxn38134_c: GMP synthase | H2O + ATP + L-Glutamine + XMP → PPi + AMP + L-Glutamate + 3 H+ + GMP | cytosol | 6.3.5.2 | spei:EHW89_04475 | -
rxn27686_c: ADENYLOSUCCINATE-SYNTHASE-RXN | GTP + L-Aspartate + IMP → Adenylosuccinate + Phosphate + GDP + 2 H+ | cytosol | 6.3.4.4 | spei:EHW89_08195 | -
rxn27708_c: 6-N-(1,2-dicarboxyethyl)AMP AMP-lyase | Adenylosuccinate ⇌ AMP + Fumarate | cytosol | 4.3.2.2 | spei:EHW89_00310 | -
rxn35698_c: 6-N-(1,2-Dicarboxyethyl)Amp Amp-Lyase | SAICAR ⇌ Fumarate + AICAR | cytosol | 4.3.2.2 | spei:EHW89_00310 | -
rxn27692_c: 10-Formyltetrahydrofolate:5'-phosphoribosyl-5-amino-4- | 10-Formyltetrahydrofolate + AICAR ⇌ Tetrahydrofolate + FAICAR | cytosol | 2.1.2.3 | spei:EHW89_00265 | -
rxn32750_c: Phosphoribosylglycinamide Formyltransferase | 10-Formyltetrahydrofolate + GAR ⇌ H+ + Tetrahydrofolate + N-Formyl-GAR | cytosol | 2.1.2.2 | spei:EHW89_00255 | -
rxn32174_c: Phosphoribosylformylglycinamidine Synthase | N-Formyl-GAR + H2O + ATP + L-Glutamine → ADP + Phosphate + L-Glutamate + H+ + 5'-Phosphoribosylformylglycinamidine | cytosol | 6.3.5.3 | spei:EHW89_00240 | -
rxn32851_c: Phosphoribosylformylglycinamidine Cyclo-Ligase | 5'-Phosphoribosylformylglycinamidine + ATP ⇌ AIR + ADP + Phosphate + H+ | cytosol | 6.3.3.1 | spei:EHW89_00250 or bpro:PMF13cell1_05378 or clt:CM240_2724 | -
rxn05114_c: 5-Amino-1-(5-Phospho-D-Ribosyl)Imidazole:Carbon-Dioxide Ligase (Adp-Forming) | ATP + H2CO3 + AIR → 5-phosphoribosyl-5-carboxyaminoimidazole + ADP + Phosphate + 2 H+ | cytosol | 6.3.4.18 | spei:EHW89_00295 | -
rxn30710_c: IMP 1,2-hydrolase (decyclizing) | FAICAR → IMP + H2O | cytosol | 2.1.2.3, 3.5.4.10 | spei:EHW89_00265 | -
rxn33365_c: Xmp:Pyrophosphate Phosphoribosyltransferase | XAN + PRPP → XMP + PPi + H+ | cytosol | 2.4.2.22, 2.4.2.8 | sanc:SANR_0013 or pchi:PC41400_10305 or spei:EHW89_04310 | -
rxn38233_c: 3.6.4.9-RXN | H2O + ATP → ADP + Phosphate + H+ | cytosol | 3.6.1.15, 3.6.1.3, 3.6.1.5 | gsa:FOC50_02905 or saf:SULAZ_1426 or aug:URS_0043 or oho:Oweho_0489 or spei:EHW89_00600 | -
rxn35431_c: APS:ATP adenylyltransferase | APS + ATP → Sulfate + AppppA + H+ | cytosol | 2.7.7.53 | cef:CE0265 | -
rxn35438_c: Bis(5'-Nucleosyl)-Tetraphosphatase (Symmetrical) | H2O + AppppA ⇌ 2 ADP | cytosol | 3.6.1.41 | pne:Pnec_0262 | -
rxn00133_c: P1,P4-Bis(5'-Adenosyl)-Tetraphosphate Adenylohydrolase | H2O + AppppA ⇌ ATP + AMP + H+ | cytosol | 3.6.1.17, 3.6.1.61 | pog:Pogu_2686 | -
rxn35428_c: ADP:ATP adenylyltransferase | ATP + ADP → Phosphate + H+ + AppppA | cytosol | 2.7.7.53 | cef:CE0265 | -
rxn33490_c: Sulfate Adenylyltransferase | PPi + APS → ATP + Sulfate | cytosol | 2.7.7.4 | bvl:BF3285c1_0489 or cfm:BJL90_12025 or fer:FNB15_04195 or rpe:RPE_1761 or gur:Gura_3828 | -
rxn27688_c: Adenylylsulfate Kinase | ATP + APS ⇌ 3-phosphoadenylylsulfate + ADP + H+ | cytosol | 2.7.1.25 | bvl:BF3285c1_0489 or cfm:BJL90_12025 or fer:FNB15_04195 or rpe:RPE_1761 or gur:Gura_3828 | -
rxn03039_c: 1-(5'-Phosphoribosyl)-5-Amino-4-Imidazolecarboxamide:Pyrophosphate Phosphoribosyltransferase | 5-Amino-4-imidazolecarboxyamide + PRPP → AICAR + PPi + H+ | cytosol | 2.4.2.7 | sang:SAIN_0647 or syf:Synpcc7942_2454 | -
rxn30429_c: 2'-Deoxyguanosine 5'-diphosphate:oxidized-thioredoxin | GDP + trdrd ⇌ dGDP + H2O + trdox | cytosol | 1.17.4.1 | jpo:G7058_09485 or rmr:Rmar_0431 or spei:EHW89_06330 or abi:Aboo_1160 or spei:EHW89_06335 | -
rxn35430_c: dATP:pyruvate O2-phosphotransferase | Phosphoenolpyruvate + H+ + dGDP ⇌ Pyruvate + dGTP | cytosol | 2.7.1.40 | spei:EHW89_05345 | -
rxn35442_c: GTP:pyruvate 2-O-phosphotransferase | GDP + Phosphoenolpyruvate + H+ ⇌ Pyruvate + GTP | cytosol | 2.7.1.40 | spei:EHW89_05345 | -
rxn35439_c: dATP:pyruvate 2-O-phosphotransferase | Phosphoenolpyruvate + H+ + dADP ⇌ Pyruvate + dATP | cytosol | 2.7.1.40 | spei:EHW89_05345 | -
rxn31847_c: Dadp Phosphotransferase | ATP + dADP ⇌ ADP + dATP | cytosol | 2.7.4.6 | sans:DK43_06160 | -
rxn33383_c: Dgdp Phosphotransferase | ATP + dGDP ⇌ ADP + dGTP | cytosol | 2.7.4.6 | sans:DK43_06160 | -
rxn32974_c: 2'-Deoxyguanosine 5'-triphosphate diphosphohydrolase | H2O + dGTP → PPi + 2 H+ + dGMP | cytosol | 3.6.1.-, 3.6.1.19 | sanc:SANR_1566 or ntr:B0W44_04475 | -
rxn32378_c: 2'-Deoxyguanosine 5'-monophosphate phosphohydrolase | dGMP + H2O → Deoxyguanosine + Phosphate | cytosol | 3.1.3.5 | bih:BIP78_1623 or spei:EHW89_09125 or soi:I872_02635 or bcir:C2I06_22655 | -
rxn32939_c: Dgmp Phosphotransferase | ATP + H+ + dGMP ⇌ ADP + dGDP | cytosol | 2.7.4.12, 2.7.4.8 | spei:EHW89_01885 | -
rxn30428_c: 2'-Deoxyadenosine 5'-diphosphate:oxidized-thioredoxin | ADP + trdrd ⇌ dADP + H2O + trdox | cytosol | 1.17.4.1 | jpo:G7058_09485 or rmr:Rmar_0431 or spei:EHW89_06330 or abi:Aboo_1160 or spei:EHW89_06335 | -
rxn32473_c: Atp:Damp Phosphotransferase | ATP + H+ + dAMP ⇌ ADP + dADP | cytosol | 2.7.4.11, 2.7.4.3 | spei:EHW89_08320 or arg:QT11_C0001G0011 | -
rxn35429_c: Adenylate Cyclase, Nucleus | ATP → cAMP + PPi + H+ | cytosol | 4.6.1.1 | lbo:LBWT_16550 or bof:FQV39_14950 or len:LEP3755_10520 or aba:Acid345_2395 or mamo:A6B35_04355 or ter:Tery_3412 or lfs:HFV01_24045 | -
rxn35443_c: Guanylate Cyclase, Nucleus | GTP → cGMP + PPi + H+ | cytosol | 4.6.1.1, 4.6.1.2 | lbo:LBWT_16550 or bof:FQV39_14950 or len:LEP3755_10520 or aba:Acid345_2395 or mamo:A6B35_04355 or ter:Tery_3412 or lfs:HFV01_24045 | -
rxn16356_c: Urate,Nadh:Oxygen Oxidoreductase (5-Hydroxyisourate Forming) | Urate + NADH + O2 + H+ → 5-Hydroxyisourate + H2O + NAD | cytosol | 1.14.13.113 | kgy:EHF36_08190 | -
rxn31973_c: 5'-Nucleotidase | H2O + AMP → Adenosine + Phosphate | cytosol | 3.1.3.5 | bih:BIP78_1623 or spei:EHW89_09125 or soi:I872_02635 or bcir:C2I06_22655 | -
rxn30188_c: Purine Nucleoside Phosphorylase | Phosphate + Adenosine ⇌ Adenine + Ribose 1-phosphate | cytosol | 2.4.2.1 | spei:EHW89_05895 or spei:EHW89_05900 or ols:Olsu_1422 | -
rxn38024_c: ADENPRIBOSYLTRAN-RXN | Adenine + PRPP → AMP + PPi + H+ | cytosol | 2.4.2.7, 2.4.2.8 | sanc:SANR_0013 or sang:SAIN_0647 or syf:Synpcc7942_2454 | -
rxn01859_c: Deoxyadenosine:orthophosphate ribosyltransferase | Adenine + deoxyribose-1-phosphate → Phosphate + Deoxyadenosine | cytosol | 2.4.2.1 | spei:EHW89_05895 or spei:EHW89_05900 or ols:Olsu_1422 | -
rxn01508_c: ATP:deoxyadenosine 5'-phosphotransferase | ATP + Deoxyadenosine ⇌ ADP + H+ + dAMP | cytosol | 2.7.1.76 | lcr:LCRIS_01990 | -
rxn33474_c: 2'-Deoxyadenosine 5'-monophosphate phosphohydrolase | dAMP + H2O → Deoxyadenosine + Phosphate | cytosol | 3.1.3.5 | bih:BIP78_1623 or spei:EHW89_09125 or soi:I872_02635 or bcir:C2I06_22655 | -
rxn00926_c: Adenine aminohydrolase | H2O + H+ + Adenine ⇌ NH3 + HYXN | cytosol | 3.5.4.2 | - | -
rxn32969_c: Hypoxanthine Phosphoribosyltransferase | HYXN + PRPP → PPi + H+ + IMP | cytosol | 2.4.2.8 | sanc:SANR_0013 | -
rxn01358_c: Inosine:Phosphate Alpha-D-Ribosyltransferase | HYXN + Ribose 1-phosphate → Phosphate + Inosine | cytosol | 2.4.2.1, 2.4.2.15 | spei:EHW89_05895 or spei:EHW89_05900 or ols:Olsu_1422 | -
rxn01985_c: Deoxyinosine:orthophosphate ribosyltransferase | HYXN + deoxyribose-1-phosphate → Deoxyinosine + Phosphate | cytosol | 2.4.2.1, 2.4.2.4 | spei:EHW89_05895 or spei:EHW89_05900 or ols:Olsu_1422 | -
rxn33382_c: Xanthosine:Orthophosphate Ribosyltransferase | XAN + Ribose 1-phosphate → Phosphate + Xanthosine | cytosol | 2.4.2.-, 2.4.2.1 | spei:EHW89_05895 or spei:EHW89_05900 or ols:Olsu_1422 | -
rxn30189_c: Purine Nucleoside Phosphorylase | Guanine + Ribose 1-phosphate → Phosphate + Guanosine | cytosol | 2.4.2.1, 2.4.2.15 | spei:EHW89_05895 or spei:EHW89_05900 or ols:Olsu_1422 | -
rxn01446_c: Deoxyguanosine:orthophosphate ribosyltransferase | Guanine + deoxyribose-1-phosphate → Phosphate + Deoxyguanosine | cytosol | 2.4.2.1, 2.4.2.4 | spei:EHW89_05895 or spei:EHW89_05900 or ols:Olsu_1422 | -
rxn28560_c: Adp-Ribose Pyrophosphatase | ADPribose + H2O → AMP + 2 H+ + ribose-5-phosphate | cytosol | 3.6.1.-, 3.6.1.13, 3.6.1.21 | spei:EHW89_02515 or gym:GYMC10_1931 | -
rxn27685_c: Adenylokinase | ATP + AMP + H+ ⇌ 2 ADP | cytosol | 2.7.4.3 | spei:EHW89_08320 or arg:QT11_C0001G0011 | -
rxn33193_c: Gtp Diphosphokinase | ATP + GTP ⇌ AMP + 2 H+ + Guanosine 5'-triphosphate,3'-diphosphate | cytosol | 2.7.6.5 | spei:EHW89_01300 or spei:EHW89_05190 | -
rxn33412_c: Guanosine-5'-Triphosphate,3'-Diphosphate Pyrophosphatase | Guanosine 5'-triphosphate,3'-diphosphate + H2O → Guanosine 3',5'-bis(diphosphate) + Phosphate + H+ | cytosol | 3.6.1.11, 3.6.1.40 | tav:G4V39_10830 | -
rxn33062_c: Guanosine-3',5'-bis(diphosphate) 3'-pyrophosphohydrolase | H2O + Guanosine 3',5'-bis(diphosphate) → PPi + GDP | cytosol | 3.1.7.2 | spei:EHW89_01300 | -
rxn33573_c: ATP:IDP phosphotransferase | ATP + IDP ⇌ ADP + ITP | cytosol | 2.7.4.6 | sans:DK43_06160 | -
rxn32148_c: Inosine 5'-triphosphate pyrophosphohydrolase | H2O + ITP → PPi + 2 H+ + IMP | cytosol | 3.6.1.-, 3.6.1.19, 3.6.1.8 | sanc:SANR_1566 or ntr:B0W44_04475 | -
rxn14393_c: ATP:ADP phosphatransferase | → | several | - | sans:DK43_06160 | - Closed in the default model.
rxn33024_c: Gdp Phosphotransferase | ATP + GDP ⇌ ADP + GTP | cytosol | 2.7.4.6 | sans:DK43_06160 | -
rxn02517_c: Atp:Didp Phosphotransferase | dIDP + ATP ⇌ dITP + ADP | cytosol | 2.7.4.6 | sans:DK43_06160 | -
rxn02518_c: 2'-Deoxyinosine-5'-triphosphate pyrophosphohydrolase | H2O + dITP → dIMP + PPi + 2 H+ | cytosol | 3.6.1.-, 3.6.1.19 | sanc:SANR_1566 or ntr:B0W44_04475 | -
rxn05115_c: 5-carboxyamino-1-(5-phospho-D-ribosyl)imidazole carboxymutase | 5'-Phosphoribosyl-4-carboxy-5-aminoimidazole → 5-phosphoribosyl-5-carboxyaminoimidazole + H+ | cytosol | 5.4.99.18 | spei:EHW89_00290 | -
rxn19339_c: 2',3'-Cyclic GMP 3'-nucleotidohydrolase | 2',3'-Cyclic GMP + H2O ⇌ Gp + H+ | cytosol | 3.1.4.16 | soi:I872_02635 or bcir:C2I06_22655 | -
rxn17765_c: 3'-nucleotidase (GMP) | H2O + Gp → Phosphate + Guanosine | cytosol | 3.1.3.6 | soi:I872_02635 or bcir:C2I06_22655 | -
rxn19338_c: 2',3'-Cyclic AMP 3'-nucleotidohydrolase | 2',3'-Cyclic AMP + H2O ⇌ 3'-AMP + H+ | cytosol | 3.1.4.16 | soi:I872_02635 or bcir:C2I06_22655 | -
rxn17763_c: 3'-Adenosine monophosphate phosphohydrolase | H2O + 3'-AMP → Phosphate + Adenosine | cytosol | 3.1.3.6 | soi:I872_02635 or bcir:C2I06_22655 | -
rxn33568_c: GTP diphosphohydrolase (diphosphate-forming) | H2O + GTP → PPi + 2 H+ + GMP | cytosol | 3.6.1.19, 3.6.1.8 | sanc:SANR_1566 or ntr:B0W44_04475 | -
rxn37546_c: Phosphoribosylaminoimidazole-Succinocarboxamide Synthetase | ATP + L-Aspartate + 5'-Phosphoribosyl-4-carboxy-5-aminoimidazole → SAICAR + ADP + Phosphate + 2 H+ | cytosol | 6.3.2.6 | spei:EHW89_00235 | -
rxn28100_c: Glutamine Ribosylpyrophosphate 5-Phosphate Amidotransferase | H2O + L-Glutamine + PRPP → 5-Phosphoribosylamine + PPi + L-Glutamate + H+ | cytosol | 2.4.2.14 | spei:EHW89_00245 | -
rxn27916_c: Phosphoribosylglycinamide Synthetase | ATP + Glycine + 5-Phosphoribosylamine → ADP + Phosphate + H+ + GAR | cytosol | 6.3.4.13 | spei:EHW89_00280 | -
rxn37674_c: ATP:carbamate phosphotransferase | ADP + 2 H+ + Carbamoylphosphate → ATP + CO2 + NH3 | cytosol | 2.7.2.2 | sang:SAIN_0556 | -
rxn02020_c: P1,P4-Bis(5'-nucleosyl)-tetraphosphate nucleotidohydrolase | XppppX + H2O → H+ + XMP + XTP | cytosol | 3.6.1.17 | pog:Pogu_2686 | -
rxn01962_c: XTP pyrophosphohydrolase | XTP + H2O → PPi + 2 H+ + XMP | cytosol | 3.6.1.-, 3.6.1.19, 3.6.1.66 | sanc:SANR_1566 or ntr:B0W44_04475 | -
rxn32324_c: Bis(5'-Nucleosyl)-Tetraphosphatase (Asymmetrical) | GppppG + H2O → GTP + H+ + GMP | cytosol | 3.6.1.17 | pog:Pogu_2686 | -